TCA cycle in Geodermatophilus africanus DSM 45422
Subsystem of EMBL GEMs Geodermatophilus africanus DSM 45422, a genome-scale metabolic model of Geodermatophilus africanus DSM 45422. It holds 4 reactions and 7 genes.
The model file names no subsystems; reactions are grouped by the subsystem or pathway that their identifiers have in BiGG, VMH, KEGG or MetaCyc, so a group may be only a fragment of its pathway.

1. 2-oxoglutarate synthase (rev) (OOR3r), EC 1.2.7.3
   2-Oxoglutarate + CoA + H+ + Oxidized ferredoxin => CO2 + Succinyl-CoA + Reduced ferredoxin  (cytosol)

2. Pyruvate carboxylase (PC), EC 6.4.1.1
   ATP + Bicarbonate + Pyruvate => ADP + H+ + Oxaloacetate + Phosphate  (cytosol)
   Genes: WP_091152263.1 or WP_091153166.1 or WP_091159408.1 or (WP_091158380.1 and WP_091160905.1)

3. Pyruvate dehydrogenase (dihydrolipoamide dehydrogenase) reversible (PDHcr), EC 1.8.1.4
   NAD+ + Dihydrolipoamide => H+ + NADH + Lipoamide  (cytosol)
   Genes: WP_091150359.1 and WP_091156346.1

4. Oxoglutarate dehydrogenase (lipoamide) (AKGDa), EC 1.2.4.2
   2-Oxoglutarate + H+ + Lipoamide <=> CO2 + S Succinyldihydrolipoamide  (cytosol)

Genes: WP_091152263.1, WP_091153166.1, WP_091159408.1, WP_091158380.1, WP_091160905.1, WP_091150359.1, WP_091156346.1